Glycogen metabolism in Ancylostoma caninum

Class: Glycan biosynthesis. Proteins placed by automatic annotation (unreviewed entries).

Other members. Genes: ANCCAN_26698 (A0A368FBL4), ANCCAN_12403 (A0A368GB65), ANCCAN_12402 (A0A368GB67), ANCCAN_12401 (A0A368GBB3), ANCCAN_05281 (A0A368GWA0), ANCCAN_05280 (A0A368GWB9)
